Organism: Reinekea blandensis MED297. Proteins placed by automatic annotation (unreviewed entries).

Sub-pathway: dimethylallyl diphosphate from (2E)-4-hydroxy-3-methylbutenyl diphosphate
Step 1 of 1: 4-hydroxy-3-methylbut-2-enyl diphosphate reductase (EC 1.17.7.4). Genes: ispH (MED297_18231, A4BJK9)
  isopentenyl diphosphate + 2 oxidized [2Fe-2S]-[ferredoxin] + H2O = (2E)-4-hydroxy-3-methylbut-2-enyl diphosphate + 2 reduced [2Fe-2S]-[ferredoxin] + 2 H(+) [RHEA:24488]
  dimethylallyl diphosphate + 2 oxidized [2Fe-2S]-[ferredoxin] + H2O = (2E)-4-hydroxy-3-methylbut-2-enyl diphosphate + 2 reduced [2Fe-2S]-[ferredoxin] + 2 H(+) [RHEA:24825]

Pathway: dimethylallyl diphosphate biosynthesis (isoprenoid biosynthesis) in Reinekea blandensis MED297.
